A KEGG organism pathway
Organism: Mustela nigripes (black-footed ferret) (Eukaryotes > Animals > Mammals > Carnivora)
The steps and any description are KEGG's general ones. This genome's genes are matched to them by orthology.

Reactions
* OPC8-CoA => trans-2-Enoyl-OPC8-CoA. OPC8-CoA + FAD <=> trans-2-Enoyl-OPC8-CoA + FADH2 (R07888, EC 1.3.3.6). Catalysed by acyl-CoA oxidase: ACOX1 (132003806), ACOX3 (132004037).
* 3-Oxo-OPC8-CoA => OPC6-CoA. OPC6-CoA + Acetyl-CoA <=> CoA + 3-Oxo-OPC8-CoA (R07891, EC 2.3.1.16). Catalysed by acetyl-CoA acyltransferase 1: ACAA1 (132011661).
* OPC6-CoA => trans-2-Enoyl-OPC6-CoA. OPC6-CoA + FAD <=> trans-2-Enoyl-OPC6-CoA + FADH2 (R07892, EC 1.3.3.6). Catalysed by acyl-CoA oxidase: ACOX1, ACOX3.
* 3-Oxo-OPC6-CoA => OPC4-CoA. OPC4-CoA + Acetyl-CoA <=> CoA + 3-Oxo-OPC6-CoA (R07895, EC 2.3.1.16). Catalysed by acetyl-CoA acyltransferase 1: ACAA1.
* OPC4-CoA => trans-2-Enoyl-OPC4-CoA. OPC4-CoA + FAD <=> trans-2-Enoyl-OPC4-CoA + FADH2 (R07896, EC 1.3.3.6). Catalysed by acyl-CoA oxidase: ACOX1, ACOX3.
* 3-Oxo-OPC4-CoA => (+)-7-Isojasmonic acid CoA. (+)-7-Isojasmonic acid CoA + Acetyl-CoA <=> CoA + 3-Oxo-OPC4-CoA (R07899, EC 2.3.1.16). Catalysed by acetyl-CoA acyltransferase 1: ACAA1.
* (9Z,12Z,15Z)-Octadecatrienoic acid => Stearidonic acid. (9Z,12Z,15Z)-Octadecatrienoic acid + Reduced acceptor + Oxygen <=> Stearidonic acid + Acceptor + 2 H2O (R07861, EC 1.14.19.-). Catalysed by acyl-CoA 6-desaturase (Delta-6 desaturase): FADS2 (132020124).
* Phosphatidylcholine => (9Z,12Z,15Z)-Octadecatrienoic acid. Phosphatidylcholine + H2O <=> 1-Acyl-sn-glycero-3-phosphocholine + (9Z,12Z,15Z)-Octadecatrienoic acid (R07859, EC 3.1.1.4). Catalysed by secretory phospholipase A2: PLA2G5 (132000978), PLA2G2D (132000980), PLA2G2F (132000982), PLA2G2C (132000983), 132001402, PLA2G12A (132002156), PLA2G12B (132016480), PLA2G1B (132023824), PLA2G3 (132023851), 132027212; phospholipase B1, membrane-associated: PLB1 (132021243); cytosolic phospholipase A2: PLA2G4F (131998712), PLA2G4B (131999661), PLA2G4E (131999663), PLA2G4D (131999664), PLA2G4A (132025971); calcium-independent phospholipase A2: PLA2G6 (132019230); HRAS-like suppressor 3: 132006200, 132019736.
* Phosphatidylcholine => (9Z,12Z,15Z)-Octadecatrienoic acid. Phosphatidylcholine + H2O <=> 2-Acyl-sn-glycero-3-phosphocholine + (9Z,12Z,15Z)-Octadecatrienoic acid (R07860, EC 3.1.1.32). Catalysed by HRAS-like suppressor 3: 132006200, 132019736.

Name of this pathway: alpha-Linolenic acid metabolism - Mustela nigripes (black-footed ferret)
KEGG pathway mnp00592
Class: Metabolism > Lipid metabolism
